Disease: small intestine carcinoma
Species: Mus musculus
Database: Rat Genome Database disease ontology annotations
Description: A small intestine cancer that develops from epithelial cells and is located in the small intestine.
Identifier: DOID:4907
Synonyms: small intestinal carcinoma
Parent terms: is a small intestine cancer; is a carcinoma
Child terms with annotated genes: small intestine adenocarcinoma (4); adult spinal cord ependymoma (1)
Evidence codes: ISO sequence orthology

Genes annotated directly (1):
- Arid1a (AT-rich interaction domain 1A): exacerbates, ISO PMID:25400081

Further genes annotated to more specific terms (5):
Map2k1, Chd6, Apc, Gstm1, Map2k2
